MapMan bin: DNA damage response > homologous recombination repair (HR) > Smc5-Smc6 complex > NSE2-SMC5-SMC6 subcomplex > SUMO-ligase component HYP2/NSE2
Species: Lonicera japonica
Database: MapMan bin assignment (PLAZA 5.0)
Identifier: 14.3.6.1.3
Parent bin: DNA damage response > homologous recombination repair (HR) > Smc5-Smc6 complex > NSE2-SMC5-SMC6 subcomplex

Genes assigned to this bin (1):
- Lj8A153G39
